2710587.3 (emmamglass/ProbioticsAndWomensHealth): Chlorocyclohexane and chlorobenzene degradation
Organism: Pseudomonas iridis
12 reactions and 11 genes.
The model file names no subsystems; reactions are grouped by the subsystem or pathway that their identifiers have in BiGG, VMH, KEGG or MetaCyc, so a group may be only a fragment of its pathway.
The model names genes by KEGG entries, such as nou:Natoc_3241. These are probably homologs, not this organism's own genes.

- beta-BHC + H2O <=> beta-2,3,4,5,6-Pentachlorocyclohexanol + H+ + Cl- in the cytosol. beta-hexachlorocyclohexane halidohydrolase (EC 3.8.1.5), encoded by nou:Natoc_3241 or rhoz:GXP67_10580 or dia:Dtpsy_1592.
- 2,4,5-Trichloro-2,5-cyclohexadiene-1-ol + H2O <=> 2,5-Dichloro-2,5-cyclohexadiene-1,4-diol + H+ + Cl- in the cytosol. LINB2-RXN (EC 3.8.1.5), encoded by nou:Natoc_3241 or rhoz:GXP67_10580 or dia:Dtpsy_1592.
- 1,3,4,6-Tetrachloro-1,4-cyclohexadiene + H2O <=> H+ + Cl- + 2,4,5-Trichloro-2,5-cyclohexadiene-1-ol in the cytosol. 1,3,4,6-Tetrachloro-1,4-cyclohexadiene chlorohydrolase (EC 3.8.1.5), encoded by nou:Natoc_3241 or rhoz:GXP67_10580 or dia:Dtpsy_1592.
- H2O + beta-2,3,4,5,6-Pentachlorocyclohexanol <=> beta-2,3,5,6-Tetrachloro-1,4-cyclohexanediol + H+ + Cl- in the cytosol. beta-2,3,4,5,6-Pentachlorocyclohexanol halidohydrolase (EC 3.8.1.5), encoded by nou:Natoc_3241 or rhoz:GXP67_10580 or dia:Dtpsy_1592.
- Benzene hexachloride <=> gamma-Pentachlorocyclohexene + H+ + Cl- in the cytosol. LINA1-RXN (EC 4.5.1.-), encoded by sjp:SJA_C1-18560.
- gamma-Pentachlorocyclohexene <=> H+ + Cl- + 1,3,4,6-Tetrachloro-1,4-cyclohexadiene in the cytosol. LINA2-RXN (EC 4.5.1.-), encoded by sjp:SJA_C1-18560.
- trans-4-Carboxymethylenebut-2-en-4-olide + H2O <=> Maleylacetate + H+ in the cytosol. 4-carboxymethylenebut-2-en-4-olide lactonohydrolase (EC 3.1.1.45), encoded by srub:C2R22_03425 or dpg:DESPIGER_0862 or aba:Acid345_2787 or xba:C7S18_18470 or sti:Sthe_0109 or llu:AKJ09_01258.
- 4-Carboxymethylenebut-2-en-4-olide + H2O <=> H+ + Maleylacetate in the cytosol. 4-Carboxymethylenebut-2-en-4-olide lactonohydrolase (EC 3.1.1.45), encoded by srub:C2R22_03425 or dpg:DESPIGER_0862 or aba:Acid345_2787 or xba:C7S18_18470 or sti:Sthe_0109 or llu:AKJ09_01258.
- 2,5-Dichloro-carboxymethylenebut-2-en-4-olide + H2O => 2,5-Dichloro-4-oxohex-2-enedioate + H+ in the cytosol. 4-carboxymethylenebut-2-en-4-olide lactonohydrolase (EC 3.1.1.45), encoded by srub:C2R22_03425 or dpg:DESPIGER_0862 or aba:Acid345_2787 or xba:C7S18_18470 or sti:Sthe_0109 or llu:AKJ09_01258.
- 2,3,5-Trichlorodienelactone + H2O => 2,3,5-Trichloromaleylacetate + H+ in the cytosol. 2,3,5-trichlorodienelactone lactonohydrolase (EC 3.1.1.45), encoded by srub:C2R22_03425 or dpg:DESPIGER_0862 or aba:Acid345_2787 or xba:C7S18_18470 or sti:Sthe_0109 or llu:AKJ09_01258.
- Protoanemonin + H2O <=> cis-Acetylacrylate + H+ in the cytosol. Protoanemonin lactonohydrolase (EC 3.1.1.45), encoded by srub:C2R22_03425 or dpg:DESPIGER_0862 or aba:Acid345_2787 or xba:C7S18_18470 or sti:Sthe_0109 or llu:AKJ09_01258.
- 4-Chlorocatechol + O2 => 5-Chloro-2-hydroxymuconic semialdehyde + H+ in the cytosol. rxn03706 (EC 1.13.11.2), encoded by vil:CFK37_04190.

Genes: nou:Natoc_3241, rhoz:GXP67_10580, dia:Dtpsy_1592, srub:C2R22_03425, dpg:DESPIGER_0862, aba:Acid345_2787, xba:C7S18_18470, sti:Sthe_0109, llu:AKJ09_01258, vil:CFK37_04190, sjp:SJA_C1-18560